A KEGG organism pathway
Organism: Anopheles darlingi (American malaria mosquito) (Eukaryotes > Animals > Insects > Diptera)
Projected from a reference pathway through KEGG orthologs, so not all of it need apply to this organism.
Only part of this genome's gene assignments is listed here.

Reaction sequence 1:
1) L-Glutamate => 4-Aminobutanoate. L-Glutamate <=> 4-Aminobutanoate + CO2 (R00261, EC 4.1.1.15). Catalysed by glutamate decarboxylase: Gad1 (125954816).
2) 4-Aminobutanoate <=> Succinate semialdehyde. 4-Aminobutanoate + 2-Oxoglutarate <=> Succinate semialdehyde + L-Glutamate (R01648, EC 2.6.1.19). Catalysed by 4-aminobutyrate aminotransferase / (S)-3-amino-2-methylpropionate transaminase: Gabat (125956811).
3) Succinate semialdehyde => Succinate. Succinate semialdehyde + NAD+ + H2O <=> Succinate + NADH + H+ (R00713, EC 1.2.1.24). Catalysed by succinate-semialdehyde dehydrogenase: Ssadh (125950700).

Further reactions:
* Acetoacetyl-CoA + Acetyl-CoA => (S)-3-Hydroxy-3-methylglutaryl-CoA. (S)-3-Hydroxy-3-methylglutaryl-CoA + CoA <=> Acetyl-CoA + H2O + Acetoacetyl-CoA (R01978, EC 2.3.3.10). Catalysed by hydroxymethylglutaryl-CoA synthase: 125955026.
* (S)-3-Hydroxy-3-methylglutaryl-CoA => Acetoacetate + Acetyl-CoA. (S)-3-Hydroxy-3-methylglutaryl-CoA <=> Acetyl-CoA + Acetoacetate (R01360, EC 4.1.3.4). Catalysed by hydroxymethylglutaryl-CoA lyase: 125951065.
* Acetoacetate <=> Acetoacetyl-CoA. Succinyl-CoA + Acetoacetate <=> Succinate + Acetoacetyl-CoA (R00410, EC 2.8.3.5). Catalysed by 3-oxoacid CoA-transferase: SCOT (125954814).
* Butanoyl-CoA => Crotonoyl-CoA. Butanoyl-CoA + FAD <=> FADH2 + Crotonoyl-CoA (R01175, EC 1.3.8.1). Catalysed by butyryl-CoA dehydrogenase: 125952366.
* Crotonoyl-CoA <=> (S)-3-Hydroxybutanoyl-CoA. (S)-3-Hydroxybutanoyl-CoA <=> Crotonoyl-CoA + H2O (R03026, EC 4.2.1.17). Catalysed by enoyl-CoA hydratase: Echs1 (125957560); enoyl-CoA hydratase / long-chain 3-hydroxyacyl-CoA dehydrogenase: Mtpalpha (125948689).
* 2-Oxoglutarate => 2-Hydroxyglutarate. 2-Hydroxyglutarate + FAD <=> 2-Oxoglutarate + FADH2 (R03534, EC 1.1.99.2). Catalysed by 2-hydroxyglutarate dehydrogenase: L2HGDH (125950108).

The pathway described above: Butanoate metabolism - Anopheles darlingi (American malaria mosquito)
KEGG pathway adar00650
Class: Metabolism > Carbohydrate metabolism

Modules complete in this genome:
* GABA (gamma-Aminobutyrate) shunt (M00027)
